GlycosylTransferase family GT111

CAZy family.
Activities in Family: UDP-Galf: β-1,3-galactofuranosyltransferase (EC 2.4.1.-);
Mechanism: Inverting
3D Structure Status: GT-A
Note: Family created after Clarke et al. (2020) [PMID:32152541] who demonstrated the b-1,3-galactofuranosyltransferase activity of the GT111 module in the bimodular (GT111-GT8) protein WbbM of Klebsiella pneumoniae involved in serotype O2a galactan biosynthesis

Characterized enzymes:
bimodular LPS [galactan I] α-1,3-galactopyranosyltransferase / β-1,3-galactofuranosyltransferase (WbbM;RfbC), EC 2.4.1.- - Klebsiella pneumoniae 01:K20 / 889/50; GenBank AAC98416.1; UniProt Q48484, Q79E50; PDB 6U4B